Calvin cycle in Aurantimonas endophytica

Class: Carbohydrate biosynthesis. Proteins placed by automatic annotation (unreviewed entries).

Member: fructose-bisphosphate aldolase (EC 4.1.2.13). Genes: GGR03_001992 (A0A7W6HD85)
  beta-D-fructose 1,6-bisphosphate = D-glyceraldehyde 3-phosphate + dihydroxyacetone phosphate [RHEA:14729]
